MapMan bin: Protein translocation > peroxisome > PEX19 insertion system > PEX3-recruiting component PEX16
Species: Musa acuminata
Database: MapMan bin assignment (PLAZA 5.0)
Identifier: 23.4.2.3
Parent bin: Protein translocation > peroxisome > PEX19 insertion system

Genes assigned to this bin (2):
- Ma09_g00930
- Ma10_g08590
